# RNA processing > RNA modification > N6-threonylcarbamoylation > KEOPS/EKC threonylcarbamoyl-AMP synthase complex > component BUD32

Organism: Saccharum spontaneum
Source: MapMan bin assignment (PLAZA 5.0)

Genes assigned to this bin (3):
- Sspon.01G0054800-1C
- Sspon.01G0043260-1B
- Sspon.01G0043260-2D

Identifier: 16.5.2.2.2
Parent bin: RNA processing > RNA modification > N6-threonylcarbamoylation > KEOPS/EKC threonylcarbamoyl-AMP synthase complex
